A KEGG organism pathway
Organism: Mumia qirimensis (Prokaryotes > Bacteria > Actinomycetota > Mumia)
Projected from a reference pathway through KEGG orthologs, so not all of it need apply to this organism.
Only part of this genome's gene assignments is listed here.

## Genes
ligA (AB3M34_14795): DNA ligase (NAD+) [K01972; EC 6.5.1.2]
dnaB (AB3M34_21910): replicative DNA helicase [K02314; EC 5.6.2.3]
dnaG (AB3M34_08465): DNA primase [K02316; EC 2.7.7.101]
polA (AB3M34_09425): DNA polymerase I [K02335; EC 2.7.7.7]
dnaE (AB3M34_09235): DNA polymerase III subunit alpha [K02337; EC 2.7.7.7]
dnaN (AB3M34_00010): DNA polymerase III subunit beta [K02338; EC 2.7.7.7]
holA (AB3M34_08120): DNA polymerase III subunit delta [K02340; EC 2.7.7.7]
AB3M34_04250: exonuclease domain-containing protein [K02342; EC 2.7.7.7]
AB3M34_08890: DEDD exonuclease domain-containing protein [K02342; EC 2.7.7.7]
AB3M34_01300: DNA polymerase III subunit gamma and tau [K02343; EC 2.7.7.7]
rnhA (AB3M34_18890): ribonuclease HI [K03469; EC 3.1.26.4]

The pathway described above: DNA replication - Mumia qirimensis
KEGG pathway mqr03030
Class: Genetic Information Processing > Replication and repair
